Benzoate degradation in Hafnia alvei BIDMC 31
Subsystem of AGORA2 Hafnia alvei BIDMC 31, a genome-scale metabolic model of Hafnia alvei BIDMC 31, version 2.01. It holds 11 reactions and 17 genes.
Reactions are grouped by the subsystem they have in other AGORA2 strains.

- Muconolactone ⇌ 5-Oxo-4,5-dihydrofuran-2-acetate in the cytoplasm. 2-Oxo-2,5-dihydrofuran-5-acetate delta3-delat2-isomerase (EC 5.3.3.4), encoded by g.209992.CDS.1411. MetaNetX MNXR3657.
- 5-Oxo-4,5-dihydrofuran-2-acetate + H2O → 3-Oxoadipate + H+ in the cytoplasm. 3-oxoadipate enol-lactone hydrolase (EC 3.1.1.24), encoded by g.209992.CDS.1575. MetaNetX MNXR4008.
- 2-Hydroxymuconate ⇌ 4-Oxalocrotonate in the cytoplasm. 4-oxalocrotonate tautomerase (EC 5.3.2.6), encoded by g.209992.CDS.2230 or g.209992.CDS.4762. MetaNetX MNXR59574.
- Protocatechuate + O2 → 3-Carboxy-cis,cis-muconate + 2 H+ in the cytoplasm. protocatechuate 3,4-dioxygenase (EC 1.13.11.3), encoded by g.209992.CDS.2492 or g.209992.CDS.2910. MetaNetX MNXR4119.
- 2-Carboxy-2,5-dihydro-5-oxofuran-2-acetate ⇌ 3-Carboxy-cis,cis-muconate + H+ in the cytoplasm. 2-Carboxy-2,5-dihydro-5-oxofuran-2-acetate lyase (decyclizing) (EC 5.5.1.2), encoded by g.209992.CDS.1296. MetaNetX MNXR3655.
- benzoate + H+ + NADH + O2 → cis-1,2-dihydroxycyclohexa-3,5-diene-1-carboxylate + NAD+ in the cytoplasm. benzoate 1,2-dioxygenase (EC 1.14.12.10), encoded by g.209992.CDS.1546 or g.209992.CDS.1398. MetaNetX MNXR986.
- cis-1,2-dihydroxycyclohexa-3,5-diene-1-carboxylate + NAD+ → Catechol + CO2 + H+ + NADH in the cytoplasm. 1,2-dihydrodihydroxybenzoate dehydrogenase (EC 1.3.1.25), encoded by g.209992.CDS.1190. MetaNetX MNXR989.
- Catechol + O2 → cis,cis-Muconate + H+ in the cytoplasm. catechol 1,2-dioxygenase (EC 1.13.11.1), encoded by g.209992.CDS.1315 or g.209992.CDS.1315. MetaNetX MNXR1048.
- cis,cis-Muconate + H+ ⇌ mucolactone in the cytoplasm. muconate cycloisomerase (EC 5.5.1.1), encoded by g.209992.CDS.1283 or g.209992.CDS.4727. MetaNetX MNXR3656.
- benzoate + H+ + NADPH + O2 → cis-1,2-dihydroxycyclohexa-3,5-diene-1-carboxylate + NADP+ in the cytoplasm. Benzoate 1,2-dioxygenase, NADP (EC 1.14.12.10), encoded by g.209992.CDS.1546 or g.209992.CDS.1398. MetaNetX MNXR16233.
- 2-Carboxy-2,5-dihydro-5-oxofuran-2-acetate + H+ → 5-Oxo-4,5-dihydrofuran-2-acetate + CO2 in the cytoplasm. 4-carboxymuconolactone decarboxylase (EC 4.1.1.44), encoded by g.209992.CDS.4885 or g.209992.CDS.1452 or g.209992.CDS.3901 or g.209992.CDS.1001. MetaNetX MNXR228.